Organism: Selaginella moellendorffii
Source: MapMan bin assignment (PLAZA 5.0)

Genes assigned to this bin (2):
- SMO231G0001
- SMO351G0181

MapMan bin: Amino acid metabolism > biosynthesis > aspartate family > aspartate-derived amino acids > homoserine kinase
Identifier: 4.1.2.2.5
Parent bin: Amino acid metabolism > biosynthesis > aspartate family > aspartate-derived amino acids
